Organism: Draconibacterium sediminis. Proteins placed by automatic annotation (unreviewed entries).

Sub-pathway: 2-oxobutanoate from L-threonine
Step 1 of 1: threonine ammonia-lyase (EC 4.3.1.19). Genes: ilvA (LH29_13535, A0A0D8J968)
  L-threonine = 2-oxobutanoate + NH4(+) [RHEA:22108]

Sub-pathway: L-isoleucine from 2-oxobutanoate
Step 1 of 4: acetolactate synthase (EC 2.2.1.6). Genes: LH29_21850 (A0A0D8J4V4), LH29_21855 (A0A0D8J819)
  2 pyruvate + H(+) = (2S)-2-acetolactate + CO2 [RHEA:25249]
Step 2 of 4: ketol-acid reductoisomerase (NADP(+)) (EC 1.1.1.86); ketol-acid reductoisomerase [NAD(P)(+)] (EC 1.1.1.383). Genes: ilvC (LH29_21655, A0A0D8J9D0)
  (2R)-2,3-dihydroxy-3-methylbutanoate + NADP(+) = (2S)-2-acetolactate + NADPH + H(+) [RHEA:22068]
  (2R,3R)-2,3-dihydroxy-3-methylpentanoate + NADP(+) = (S)-2-ethyl-2-hydroxy-3-oxobutanoate + NADPH + H(+) [RHEA:13493]
Step 3 of 4: dihydroxy-acid dehydratase (EC 4.2.1.9). Genes: ilvD (LH29_21845, A0A0D8J5Y4)
  (2R)-2,3-dihydroxy-3-methylbutanoate = 3-methyl-2-oxobutanoate + H2O [RHEA:24809]
  (2R,3R)-2,3-dihydroxy-3-methylpentanoate = (S)-3-methyl-2-oxopentanoate + H2O [RHEA:27694]
Step 4 of 4: branched-chain-amino-acid transaminase (EC 2.6.1.42). Genes: LH29_01340 (A0A0D8JBV9)
  L-isoleucine + 2-oxoglutarate = (S)-3-methyl-2-oxopentanoate + L-glutamate [RHEA:24801]
  L-valine + 2-oxoglutarate = 3-methyl-2-oxobutanoate + L-glutamate [RHEA:24813]
  L-leucine + 2-oxoglutarate = 4-methyl-2-oxopentanoate + L-glutamate [RHEA:18321]

Pathway: L-isoleucine biosynthesis (amino-acid biosynthesis) in Draconibacterium sediminis.
